Organism: Allium sativum
Source: MapMan bin assignment (PLAZA 5.0)

Transporter (1):
Asa5G00845

MapMan bin: Phytohormone action > salicylic acid > transport
Identifier: 11.8.4
Parent bin: Phytohormone action > salicylic acid
Child terms with annotated genes: Phytohormone action > salicylic acid > transport > salicylic acid transporter (EDS5) (1)
